# Aminobenzoate degradation - Pectobacterium peruviense
KEGG pathway ppeu00627
Organism: Pectobacterium peruviense (Prokaryotes > Bacteria > Enterobacteria > Pectobacterium)
Projected from a reference pathway through KEGG orthologs, so not all of it need apply to this organism.
Class: Metabolism > Xenobiotics biodegradation and metabolism

Reactions
  Benzoyl phosphate => Benzoate. Benzoyl phosphate + H2O <=> Benzoate + Orthophosphate (R01421, EC 3.6.1.7). Catalysed by acylphosphatase: yccX (DUT67_08350).
  Phenol => 4-Hydroxybenzoate. 4-Hydroxybenzoate <=> Phenol + CO2 (R01238, EC 4.1.1.61). Catalysed by vanillate/4-hydroxybenzoate decarboxylase subunit C: DUT67_16925; flavin prenyltransferase: DUT67_07270; vanillate/4-hydroxybenzoate decarboxylase subunit D: DUT67_16920.
  3-Hydroxy-5-oxohexanoate => 3-Hydroxy-5-oxohexanoyl-CoA. 3-Hydroxy-5-oxohexanoate + Acetyl-CoA <=> 3-Hydroxy-5-oxohexanoyl-CoA + Acetate (R07832, EC 2.8.3.8). Catalysed by acetate CoA/acetoacetate CoA-transferase alpha subunit: atoD (DUT67_15815); acetate CoA/acetoacetate CoA-transferase beta subunit: DUT67_15820.
